# Cell cycle organisation > mitosis and meiosis > chromatin condensation > condensin II complex > component CAP-G2

Organism: Chlamydomonas reinhardtii
Source: MapMan bin assignment (PLAZA 5.0)

Genes assigned to this bin (1):
- CHLRE_06g262800v5 (uncharacterized protein)

Identifier: 13.3.1.3.2
Parent bin: Cell cycle organisation > mitosis and meiosis > chromatin condensation > condensin II complex
